# Cytoskeleton in muscle cells - Astur gentilis (Northern goshawk)
KEGG pathway agen04820
Organism: Astur gentilis (Northern goshawk) (Eukaryotes > Animals > Birds > Accipitriformes)
Derived from the reference map by orthology, which does not show that the pathway is active here.
Only part of this genome's gene assignments is listed here.
Class: Cellular Processes > Cell motility

Genes:
AMPD3 (126047442): AMP deaminase 3 isoform X1 [K01490; EC 3.5.4.6]
AMPD1 (126051883): AMP deaminase 1 [K01490; EC 3.5.4.6]
AMPD2 (126052215): AMP deaminase 2 isoform X1 [K01490; EC 3.5.4.6]
126041044: sodium/potassium-transporting ATPase subunit alpha-2 isoform X1 [K01539; EC 7.2.2.13]
ATP1A1 (126048933): sodium/potassium-transporting ATPase subunit alpha-1 [K01539; EC 7.2.2.13]
ATP1B3 (126039403): sodium/potassium-transporting ATPase subunit beta-3 [K01540]
ATP1B4 (126050326): protein ATP1B4 [K01540]
ENO3 (126034657): beta-enolase isoform X1 [K01689; EC 4.2.1.11]
ENO1 (126042600): alpha-enolase [K01689; EC 4.2.1.11]
ENO2 (126049047): gamma-enolase isoform X1 [K01689; EC 4.2.1.11]
FMN2 (126051641): formin 2 [K02184]
THBS4 (126035659): thrombospondin-4 [K04659]
THBS3 (126041027): thrombospondin-3 [K04659]
COMP (126041501): cartilage oligomeric matrix protein [K04659]
THBS2 (126051639): thrombospondin-2 isoform X1 [K04659]
DCN (126034462): decorin [K04660]
LAMA2 (126038551): laminin subunit alpha-2 isoform X1 [K05637]
LAMA1 (126051216): laminin subunit alpha-1 [K05637]
126043292: actin, cytoplasmic type 5 [K05692]
ACTG1 (126043469): actin, cytoplasmic 2 [K05692]
ACTB (126053368): actin, cytoplasmic 1 [K05692]
VCL (126042722): vinculin isoform X1 [K05700]
FN1 (126039181): fibronectin isoform X1 [K05717]
ITGB1 (126037838): integrin beta-1 [K05719]
MYL1 (126043767): myosin light chain 1 [K05738]
DIAPH2 (126050352): diaphanous 2 [K05741]
DIAPH3 (126045098): diaphanous 3 [K05745]
TNNC1 (126049574): troponin C, slow skeletal and cardiac muscles [K05865]
SPTAN1 (126052512): spectrin alpha, non-erythrocytic (fodrin) [K06114]
SPTBN5 (126049259): spectrin beta chain, non-erythrocytic 5 [K06115]
COL1A2 (126037805): collagen alpha-2(I) chain [K06236]
COL1A1 (126038404): collagen alpha-1(I) chain isoform X1 [K06236]
COL4A3 (126039543): collagen alpha-3(IV) chain [K06237]
COL4A4 (126039545): collagen alpha-4(IV) chain [K06237]
COL4A6 (126050025): collagen alpha-6(IV) chain isoform X1 [K06237]
COL4A5 (126050219): collagen alpha-5(IV) chain isoform X1 [K06237]
COL4A2 (126052837): collagen alpha-2(IV) chain [K06237]
COL4A1 (126052838): collagen alpha-1(IV) chain isoform X1 [K06237]
COL6A3 (126039571): collagen alpha-3(VI) chain isoform X1 [K06238]
COL6A2 (126041021): collagen alpha-2(VI) chain isoform X1 [K06238]
COL6A1 (126041114): collagen alpha-1(VI) chain [K06238]
AGRN (126041473): agrin [K06254]
HSPG2 (126039727): basement membrane-specific heparan sulfate proteoglycan core protein [K06255]
SDC1 (126046627): syndecan-1 [K06257]
DAG1 (126049780): dystroglycan 1 [K06265]
126035546: LOW QUALITY PROTEIN: talin-1-like [K06271]
TLN1 (126035714): talin-1 [K06271]
TLN2 (126043948): talin-2 [K06271]
ZYX (126048887): zyxin isoform X1 [K06273]
ITGA2B (126038523): integrin alpha-IIb isoform X1 [K06476]
ITGA1 (126036436): integrin alpha-1 isoform X1 [K06480]
ITGA2 (126036435): integrin alpha-2 [K06481]
ITGA3 (126038746): integrin alpha-3 [K06482]
ITGA4 (126037975): LOW QUALITY PROTEIN: integrin alpha-4 [K06483]
ITGA5 (126046661): LOW QUALITY PROTEIN: integrin alpha-5 [K06484]
ITGA6 (126043531): integrin alpha-6 isoform X1 [K06485]
ITGAV (126042812): integrin alpha-V [K06487]
ITGB3 (126038651): integrin beta-3 [K06493]
ITGB4 (126043891): integrin beta-4 isoform X1 [K06525]
ITGA7 (126046431): integrin alpha-7 isoform X1 [K06583]
ITGA8 (126037757): integrin alpha-8 isoform X1 [K06584]
ITGA9 (126045681): integrin alpha-9 [K06585]
ITGA10 (126040337): integrin alpha-10 isoform X1 [K06586]
ITGA11 (126044108): integrin alpha-11 isoform X1 [K06587]
ITGB5 (126042678): integrin beta-5 [K06588]
ITGB6 (126038000): integrin beta-6 isoform X1 [K06589]
ITGB7 (126037350): LOW QUALITY PROTEIN: integrin beta-7 [K06590]
ITGB8 (126037840): integrin beta-8 isoform X1 [K06591]
VCAN (126035706): versican core protein isoform X1 [K06793]
FBN1 (126043698): fibrillin 1 [K06825]
NID1 (126051824): nidogen-1 [K06826]
126047154: desmoglein 2 [K07597]
126047186: desmocollin 2 [K07601]
VIM (126037684): vimentin [K07606]
DES (126042779): desmin [K07610]
126043571: lamin-L(III)-like isoform X1 [K07611]
COL9A3 (126045374): collagen alpha-3(IX) chain isoform X1 [K08131]
COL9A1 (126046142): collagen alpha-1(IX) chain isoform X1 [K08131]
COL9A2 (126047092): collagen alpha-2(IX) chain [K08131]
CAPN3 (126049193): calpain-3 isoform X1 [K08573; EC 3.4.22.54]
ANK2 (126044664): ankyrin-2 [K09255]
ANK3 (126042543): ankyrin-3 [K09259]
126035316: tropomyosin alpha-4 chain isoform X1 [K09290]
CSRP2 (126034409): cysteine and glycine-rich protein 2 [K09377]
CSRP3 (126046940): cysteine and glycine-rich protein 3 [K09377]
CSRP1 (126052038): cysteine and glycine-rich protein 1 [K09377]
JUP (126038660): junction plakoglobin [K10056]
MYL2 (126040761): myosin regulatory light chain 2, ventricular/cardiac muscle isoform [K10351]
MYH11 (126033890): myosin-11 isoform X1 [K10352]
ACTA1 (126051755): actin, alpha skeletal muscle [K10354]
CAPZB (126045104): F-actin-capping protein subunit beta [K10365]
DMD (126053294): dystrophin [K10366]
TNNI1 (126052085): troponin I, slow skeletal muscle [K10371]
TPM1 (126043950): tropomyosin 1 [K10373]
TPM4 (126042000): tropomyosin 4 [K10375]
DSP (126048693): desmoplakin [K10381]
PLEC (126049673): plectin [K10388]
TRIM54 (126046363): tripartite motif-containing protein 54 isoform X1 [K10653]
TRIM55 (126048231): tripartite motif-containing protein 55 isoform X1 [K10654]
TRIM63 (126046976): E3 ubiquitin-protein ligase TRIM63 isoform X1 [K10655; EC 2.3.2.27]
TNNC2 (126045561): troponin C, skeletal muscle [K12042]
TNNI2 (126047298): troponin I, fast skeletal muscle [K12043]
TNNT2 (126052431): troponin T, cardiac muscle [K12045]
TNNT3 (126047295): troponin T, fast skeletal muscle [K12046]
ACTG2 (126051451): actin, gamma-enteric smooth muscle [K12315]
MYBPC1 (126047935): myosin-binding protein C, slow-type [K12557]
MYBPC2 (126034861): myosin-binding protein C, fast-type [K12558]
SGCD (126051023): delta-sarcoglycan [K12563]
SGCG (126048269): gamma-sarcoglycan [K12564]
SGCA (126038408): alpha-sarcoglycan [K12565]
SGCB (126051621): beta-sarcoglycan [K12566]
TTN (126039321): titin [K12567; EC 2.7.11.1]
MYBPC3 (126049434): myosin-binding protein C, cardiac-type [K12568]
LMNA (126040648): lamin A/C [K12641]
PKP2 (126047895): plakophilin 2 [K12642]
MYL3 (126037924): myosin light chain 3 [K12749]
126038734: myosin light chain 4 [K12750]
MYL7 (126051541): myosin regulatory light chain 2, atrial isoform isoform X1 [K12754]
MYL9 (126045318): myosin regulatory light polypeptide 9 [K12755]
ELN (126039791): elastin [K14211]
FHL1 (126050039): four and a half LIM domains protein 1 [K14365]
FHL2 (126052845): four and a half LIM domains protein 2 [K14380]
SDC2 (126049164): syndecan-2 [K16336]
SDC3 (126047334): syndecan-3 [K16337]
SDC4 (126045840): syndecan-4 isoform X1 [K16338]
THBS1 (126049295): thrombospondin-1 [K16857]
FBLN1 (126047622): fibulin-1 isoform X1 [K17307]
OBSCN (126037984): obscurin [K17531; EC 2.7.11.1]
NEB (126045568): nebulin [K18267]
SYNE1 (126038871): nesprin-1 [K19326]
SYNE2 (126050658): nesprin-2 [K19346]
LBR (126052675): delta(14)-sterol reductase LBR [K19532; EC 1.3.1.70]
COL3A1 (126038755): collagen type III alpha [K19720]
PDLIM7 (126050818): PDZ and LIM domain protein 7 isoform X1 [K19867]
MYOT (126050886): myotilin [K19875]
TCAP (126038638): telethonin [K19879]
ACTN2 (126051405): actinin alpha 2/3 [K21073]
ANKRD1 (126042484): ankyrin repeat domain-containing protein 1 [K21433]
SYNE3 (126050633): nesprin-3 [K21761]
MYPN (126043009): myopalladin [K22028]
LMOD3 (126049821): leiomodin-3 isoform X1 [K22030]
SSPN (126047944): sarcospan [K22194]
PDLIM1 (126042556): PDZ and LIM domain protein 1 isoform X1 [K23353]
PDLIM2 (126051434): PDZ and LIM domain protein 2 [K23353]
SPTBN2 (126053390): spectrin beta, non-erythrocytic 2 [K23932]
FMNL2 (126040881): formin-like protein 2 isoform X1 [K23957]
126050512: inverted formin-2 [K23958]
SNTA1 (126045903): alpha-syntrophin [K24063]
SNTB2 (126040998): beta-2-syntrophin [K24064]
SYNPO2 (126044842): synaptopodin-2 [K24066]
126043972: myosin-13 isoform X1 [K24220]
FHL3 (126046930): four and a half LIM domains protein 3 [K24414]
NRAP (126042762): nebulin-related-anchoring protein [K24421]
MYBPH (126052086): myosin-binding protein H [K24494]
MYOM1 (126046929): myomesin-1 isoform X1 [K24495]
NEBL (126037669): nebulette [K25865]
DTNA (126047564): dystrobrevin alpha [K26998]
SGCE (126037797): epsilon-sarcoglycan [K27061]
SGCZ (126033892): zeta-sarcoglycan [K27062]
XIRP1 (126038048): xin actin-binding repeat-containing protein [K27381]
CKM (126036181): creatine kinase M-type [K27382; EC 2.7.3.2]
FLNC (126044302): filamin-C [K27393]
TMEM43 (126049756): transmembrane protein 43 [K27488]
